Phytohormone action > signalling peptides > CRP (cysteine-rich-peptide) category > EPF/EPFL-peptide activity > ERF-peptide receptor (ER)
Sorghum bicolor, MapMan bin assignment (PLAZA 5.0)

Identifier: 11.10.2.3.2
Parent bin: Phytohormone action > signalling peptides > CRP (cysteine-rich-peptide) category > EPF/EPFL-peptide activity

Genes assigned to this bin (3):
- LOC8069057 (LRR receptor-like serine/threonine-protein kinase ERL1)
- LOC8077321 (LRR receptor-like serine/threonine-protein kinase ERECTA)
- LOC8081937 (LRR receptor-like serine/threonine-protein kinase ERECTA)
